Pantothenate/CoA biosynthesis in Noviherbaspirillum UKPF54

Genome GCF_007874125.1 (Betaproteobacteria); 6 of 13 orthologous groups present.

- PanB, Ketopantoate hydroxymethyltransferase (COG0413; EC 2.1.2.11): FAY22_RS13020 (WP_146330600.1, 276 aa)
  (6R)-5,10-methylene-5,6,7,8-tetrahydrofolate + 3-methyl-2-oxobutanoate + H2O = 2-dehydropantoate + (6S)-5,6,7,8-tetrahydrofolate
- PanD, Aspartate 1-decarboxylase (COG0853; EC 4.1.1.11): FAY22_RS00045 (WP_146328334.1, 119 aa)
  L-aspartate + H(+) = beta-alanine + CO2
- PanC, Pantothenate synthetase (pantoate--beta-alanine ligase, AMP-forming) (COG0414; EC 6.3.2.1): FAY22_RS10965 (WP_146330232.1, 279 aa)
  (R)-pantoate + beta-alanine + ATP = (R)-pantothenate + AMP + diphosphate + H(+)
- CoaBC, Phosphopantothenoylcysteine synthetase (COG0452; EC 4.1.1.36;EC 6.3.2.5): FAY22_RS11370 (WP_146330309.1, 396 aa)
  N-[(R)-4-phosphopantothenoyl]-L-cysteine + H(+) = (R)-4'-phosphopantetheine + CO2; (R)-4'-phosphopantothenate + L-cysteine + CTP = N-[(R)-4-phosphopantothenoyl]-L-cysteine + CMP + diphosphate + H(+)
- CoaD, Phosphopantetheine adenylyltransferase (COG0669; EC 2.7.7.3): FAY22_RS14555 (WP_146330874.1, 162 aa)
  (R)-4'-phosphopantetheine + ATP + H(+) = 3'-dephospho-CoA + diphosphate
- CoaE, Dephospho-CoA kinase (COG0237; EC 2.7.1.24): FAY22_RS13730 (WP_146330731.1, 215 aa)
  3'-dephospho-CoA + ATP = ADP + CoA + H(+)
Not found in this genome: PanE (COG1893), GadA (COG0076), aPPS (COG1701), CoaA (COG1072), PanK (COG5146), PoK (COG1829), CAB4 (COG1019)
